Protoporphyrin-IX biosynthesis in Pseudarcicella hirudinis

Class: Porphyrin-containing compound metabolism. Proteins placed by automatic annotation (unreviewed entries).

Sub-pathway: 5-aminolevulinate from L-glutamyl-tRNA(Glu)
Step 1 of 2: glutamyl-tRNA reductase (EC 1.2.1.70). Genes: hemA (SAMN04515674_10250, A0A1I5NPP5)
  (S)-4-amino-5-oxopentanoate + tRNA(Glu) + NADP(+) = L-glutamyl-tRNA(Glu) + NADPH + H(+) [RHEA:12344]
Step 2 of 2: glutamate-1-semialdehyde 2,1-aminomutase (EC 5.4.3.8). Genes: hemL (SAMN04515674_101304, A0A1I5MIR8)
  (S)-4-amino-5-oxopentanoate = 5-aminolevulinate [RHEA:14265]

Sub-pathway: coproporphyrinogen-III from 5-aminolevulinate
Step 1 of 4: porphobilinogen synthase (EC 4.2.1.24). Genes: SAMN04515674_112159 (A0A1I5WSP1)
  2 5-aminolevulinate = porphobilinogen + 2 H2O + H(+) [RHEA:24064]
Step 4 of 4: uroporphyrinogen decarboxylase (EC 4.1.1.37). Genes: hemE (SAMN04515674_107136, A0A1I5UEC9)
  uroporphyrinogen III + 4 H(+) = coproporphyrinogen III + 4 CO2 [RHEA:19865]

Sub-pathway: protoporphyrinogen-IX from coproporphyrinogen-III (AdoMet route)
Step 1 of 1: coproporphyrinogen dehydrogenase (EC 1.3.98.3). Genes: SAMN04515674_101280 (A0A1I5MFG0)
  coproporphyrinogen III + 2 S-adenosyl-L-methionine = protoporphyrinogen IX + 2 5'-deoxyadenosine + 2 L-methionine + 2 CO2 [RHEA:15425]

Sub-pathway: protoporphyrin-IX from protoporphyrinogen-IX
Step 1 of 1. Genes: SAMN04515674_1108 (A0A1I5VS64)
  protoporphyrinogen IX + 3 A = protoporphyrin IX + 3 AH2 [RHEA:62000]
